Gut microbiome atlas model msp_1399: Porphyrin and chlorophyll metabolism
Organism: unclassified Clostridiales 6 (metagenomic species pangenome msp_1399)
9 reactions.
The model file names no subsystems; reactions are grouped by the subsystem or pathway that their identifiers have in BiGG, VMH, KEGG or MetaCyc, so a group may be only a fragment of its pathway.

reaction | equation | compartment | EC | gene rule | PMID
5-Aminolevulinate hydro-lyase(adding 5-aminolevulinate and | 2 5-Aminolevulinate -> 2 H2O + H+ + Porphobilinogen | cytosol | 4.2.1.24 | - | -
Porphobilinogen ammonia-lyase (polymerizing) | H2O + 4 Porphobilinogen -> 4 NH3 + Hydroxymethylbilane | cytosol | 2.5.1.61, 4.3.1.8 | - | -
Hydroxymethylbilane hydro-lyase(cyclizing) | Hydroxymethylbilane <-> H2O + UroporphyrinogenIII | cytosol | 4.2.1.75 | - | -
Protoporphyrin ferro-lyase | Protoporphyrin + Fe2+ -> Heme + 2 H+ | cytosol | 4.99.1.1 | - | -
(S)-4-Amino-5-oxopentanoate 4,5-aminomutase | 5-Aminolevulinate <-> L-Glutamate1-semialdehyde | cytosol | 5.4.3.8 | - | -
L-glutamate-semialdehyde: NADP+ | NADPH + H+ + L-Glutamyl-tRNA-Glu <-> NADP + L-Glutamate1-semialdehyde + tRNA-Glu | cytosol | 1.2.1.70 | - | -
L-Glutamate:tRNA(Glu) ligase (AMP-forming) | ATP + L-Glutamate + H+ + tRNA-Glu -> PPi + AMP + L-Glutamyl-tRNA-Glu | cytosol | 6.1.1.17, 6.1.1.24 | - | -
rxn07587 | S-Adenosyl-homocysteine + H+ + Cobalt-precorrin 6 -> S-Adenosyl-L-methionine + Cobalt-precorrin 5B | cytosol | 2.1.1.195 | - | -
coproporphyrinogen-III:S-adenosyl-L-methionine | 2 S-Adenosyl-L-methionine + CoproporphyrinogenIII <-> 2 CO2 + 2 L-Methionine + ProtoporphyrinogenIX + 2 5'-Deoxyadenosine | cytosol | 1.3.99.22 | - | -